Organism: Capsicum annuum
Source: MapMan bin assignment (PLAZA 5.0)

Genes assigned to this bin (4):
CAN.G799.3, CAN.G108.4, CAN.G606.77, CAN.G749.13

MapMan bin: Lipid metabolism > fatty acid biosynthesis > acetyl-CoA generation > plastidial pyruvate kinase
Identifier: 5.1.2.1
Parent bin: Lipid metabolism > fatty acid biosynthesis > acetyl-CoA generation
